2508289.5 (emmamglass/ProbioticsAndWomensHealth): Biotin metabolism
Organism: Pandoraea commovens
6 reactions and 9 genes.
The model file names no subsystems; reactions are grouped by the subsystem or pathway that their identifiers have in BiGG, VMH, KEGG or MetaCyc, so a group may be only a fragment of its pathway.
The model names genes by KEGG entries, such as vfu:vfu_A01570. These are probably homologs, not this organism's own genes.

1. S-Adenosyl-L-Methionine:Malonyl-Coa O-Methyltransferase (rxn16385_c), EC 2.1.1.197
   S-Adenosyl-L-methionine + Malonyl-CoA ⇌ Malonyl-CoA methyl ester + S-Adenosyl-homocysteine  (cytosol)
   Genes: vfu:vfu_A01570 or hhu:AR456_11965 or pspu:NA29_06780 or erwi:GN242_14330

2. Biotin:CoA ligase (AMP-forming) (rxn00792_c), EC 6.2.1.11, 6.3.4.10, 6.3.4.11
   BIOT + ATP → Biotinyl-5-AMP + PPi  (cytosol)
   Genes: pox:MB84_06875

3. Biotinyl-5'-AMP:apo-[carboxylase] ligase (AMP-forming) (rxn06864_c), EC 6.3.4.10, 6.3.4.11, 6.3.4.15
   Apo-[carboxylase] + Biotinyl-5-AMP ⇌ AMP + 2 H+ + Holo-[carboxylase]  (cytosol)
   Genes: pox:MB84_06875

4. 6-Carboxyhexanoyl-Coa:L-Alanine C-Carboxyhexanoyltransferase (Decarboxylating) (rxn02297_c), EC 2.3.1.47
   Pimeloyl-CoA + L-Alanine + H+ ⇌ 8-Amino-7-oxononanoate + CoA + CO2  (cytosol)
   Genes: pspu:NA29_06310

5. 7,8-diaminonanoate transaminase (rxn27779_c), EC 2.6.1.62
   8-Amino-7-oxononanoate + S-Adenosyl-L-methionine ⇌ 7-8-Diaminononanoate + S-Adenosyl-4-methylthio-2-oxobutanoate  (cytosol)
   Genes: pox:MB84_06640

6. 7,8-Diaminononanoate:carbon-dioxide cyclo-ligase (rxn27785_c), EC 6.3.3.3
   ATP + CO2 + 7-8-Diaminononanoate → Dethiobiotin + ADP + Phosphate + 3 H+  (cytosol)
   Genes: sgl:SG1466 or pspu:NA29_06305

Genes: vfu:vfu_A01570, hhu:AR456_11965, pspu:NA29_06780, erwi:GN242_14330, pox:MB84_06640, pox:MB84_06875, sgl:SG1466, pspu:NA29_06305, pspu:NA29_06310